One subsystem of 2094119.3 (emmamglass/ProbioticsAndWomensHealth), a genome-scale metabolic model of Mycobacterium basiliense: 5 reactions and 10 genes.
The model file names no subsystems; reactions are grouped by the subsystem or pathway that their identifiers have in BiGG, VMH, KEGG or MetaCyc, so a group may be only a fragment of its pathway.
The model names genes by KEGG entries, such as mmae:MMARE11_43620. These are probably homologs, not this organism's own genes.

1. Itaconate--CoA ligase (ADP-forming), EC 6.2.1.5
   Itaconate + ATP + CoA <=> ADP + Phosphate + Itaconyl-CoA  (cytosol)
   Genes: mmae:MMARE11_43620 or mkn:MKAN_08985

2. (3S)-Citramalyl-Coa Hydro-Lyase (Itaconyl-Coa-Forming), EC 4.2.1.56
   L-Citramalyl-CoA <=> Itaconyl-CoA + H2O  (cytosol)
   Genes: mfu:LILAB_26410 or moy:CVS54_01932

3. Succinyl-CoA:citramalate CoA-transferase, EC 2.8.3.20, 2.8.3.7
   Succinyl-CoA + Itaconate <=> Succinate + Itaconyl-CoA  (cytosol)
   Genes: sphp:LH20_19545 or llg:44548918_02119 or acr:Acry_2578

4. Succinyl-CoA:citramalate CoA-transferase, EC 2.8.3.7
   S-Citramalate + Succinyl-CoA <=> Succinate + L-Citramalyl-CoA  (cytosol)
   Genes: sphp:LH20_19545 or llg:44548918_02119 or acr:Acry_2578 or app:CAP2UW1_2506

5. (3S)-Citramalyl-Coa Pyruvate-Lyase (Acetyl-Coa-Forming), EC 4.1.3.24, 4.1.3.25
   L-Citramalyl-CoA <=> Pyruvate + Acetyl-CoA  (cytosol)
   Genes: bho:D560_1018 or mmas:MYMAC_003592

Subsystem: C5-Branched dibasic acid metabolism